Dimethylallyl diphosphate biosynthesis in Cohaesibacter gelatinilyticus

Class: Isoprenoid biosynthesis. Proteins placed by automatic annotation (unreviewed entries).

Sub-pathway: dimethylallyl diphosphate from (2E)-4-hydroxy-3-methylbutenyl diphosphate
Step 1 of 1: 4-hydroxy-3-methylbut-2-enyl diphosphate reductase (EC 1.17.7.4). Genes: ispH (SAMN06265368_0137, A0A285NCX3)
  dimethylallyl diphosphate + 2 oxidized [2Fe-2S]-[ferredoxin] + H2O = (2E)-4-hydroxy-3-methylbut-2-enyl diphosphate + 2 reduced [2Fe-2S]-[ferredoxin] + 2 H(+) [RHEA:24825]
  isopentenyl diphosphate + 2 oxidized [2Fe-2S]-[ferredoxin] + H2O = (2E)-4-hydroxy-3-methylbut-2-enyl diphosphate + 2 reduced [2Fe-2S]-[ferredoxin] + 2 H(+) [RHEA:24488]
